# Carbon fixation pathways in prokaryotes - Thermococcus litoralis
KEGG pathway tlt00720
Organism: Thermococcus litoralis (Prokaryotes > Archaea > Methanobacteriota > Thermococcus)
Genes are placed on KEGG's reference pathway by orthology. The organism may not use every step.
Class: Metabolism > Energy metabolism

Reactions
(S)-Methylmalonyl-CoA => (R)-Methylmalonyl-CoA. (R)-Methylmalonyl-CoA <=> (S)-Methylmalonyl-CoA (R02765, EC 5.1.99.1). Catalysed by methylmalonyl-CoA/ethylmalonyl-CoA epimerase: OCC_05394.
(R)-Methylmalonyl-CoA <=> Succinyl-CoA (R00833, EC 5.4.99.2). Catalysed by methylmalonyl-CoA mutase, N-terminal domain: OCC_02277; methylmalonyl-CoA mutase, C-terminal domain: OCC_05384.
Fumarate <=> (S)-Malate. (S)-Malate <=> Fumarate + H2O (R01082, EC 4.2.1.2). Catalysed by fumarate hydratase subunit alpha: OCC_11212; fumarate hydratase subunit beta: OCC_11217.
Acetoacetyl-CoA => Acetyl-CoA. 2 Acetyl-CoA <=> CoA + Acetoacetyl-CoA (R00238, EC 2.3.1.9). Catalysed by acetyl-CoA C-acetyltransferase: OCC_11080.
Acetyl-CoA => Pyruvate. 2 Reduced ferredoxin + Acetyl-CoA + CO2 + 2 H+ <=> 2 Oxidized ferredoxin + Pyruvate + CoA (R01196, EC 1.2.7.1, 1.2.7.11). Catalysed by pyruvate ferredoxin oxidoreductase alpha subunit: porA (OCC_07476); pyruvate ferredoxin oxidoreductase beta subunit: OCC_07471; pyruvate ferredoxin oxidoreductase delta subunit: porD (OCC_07481); 2-oxoglutarate/2-oxoacid ferredoxin oxidoreductase subunit alpha: OCC_04113, OCC_04128, OCC_12381; 2-oxoglutarate/2-oxoacid ferredoxin oxidoreductase subunit beta: OCC_04108, OCC_04123, OCC_12386; 2-oxoisovalerate/pyruvate ferredoxin oxidoreductase gamma subunit: OCC_07501.
Pyruvate => Phosphoenolpyruvate. ATP + Pyruvate + H2O <=> AMP + Phosphoenolpyruvate + Orthophosphate (R00199, EC 2.7.9.2). Catalysed by pyruvate, water dikinase: OCC_09811.
Phosphoenolpyruvate => Oxaloacetate. Orthophosphate + Oxaloacetate <=> H2O + Phosphoenolpyruvate + CO2 (R00345, EC 4.1.1.31). Catalysed by phosphoenolpyruvate carboxylase: OCC_02099.
Pyruvate => Oxaloacetate. ATP + Pyruvate + HCO3- <=> ADP + Orthophosphate + Oxaloacetate (R00344, EC 6.4.1.1). Catalysed by pyruvate carboxylase subunit B: OCC_09596.
Succinyl-CoA => 2-Oxoglutarate. 2 Reduced ferredoxin + Succinyl-CoA + CO2 + 2 H+ <=> 2 Oxidized ferredoxin + 2-Oxoglutarate + CoA (R01197, EC 1.2.7.11, 1.2.7.3). Catalysed by 2-oxoglutarate/2-oxoacid ferredoxin oxidoreductase subunit alpha: OCC_04113, OCC_04128, OCC_12381; 2-oxoglutarate/2-oxoacid ferredoxin oxidoreductase subunit beta: OCC_04108, OCC_04123, OCC_12386; 2-oxoglutarate ferredoxin oxidoreductase subunit delta: OCC_04133; 2-oxoglutarate ferredoxin oxidoreductase subunit gamma: OCC_04103, OCC_04118.
